2754044.3 (emmamglass/ProbioticsAndWomensHealth): One carbon pool by folate
Organism: Centipeda timonae
6 reactions and 9 genes.
The model file names no subsystems; reactions are grouped by the subsystem or pathway that their identifiers have in BiGG, VMH, KEGG or MetaCyc, so a group may be only a fragment of its pathway.
Gene identifiers with a prefix, such as lpil:LIP_0154, appear to be sequence matches in KEGG and can belong to other species.

- 5-Formyltetrahydrofolate + ATP → ADP + Phosphate + 5-10-Methenyltetrahydrofolate in the cytosol. 5-Formyltetrahydrofolate Cyclo-Ligase (EC 6.3.3.2), encoded by lpil:LIP_0154 or selt:BCS37_07115.
- N-Formyl-GAR + 2 H+ + Tetrahydrofolate ⇌ 5-10-Methenyltetrahydrofolate + H2O + GAR in the cytosol. N2-Formyl-N1-(5-phospho-D-ribosyl)glycinamide formyltransferase (EC 2.1.2.2), encoded by selt:BCS37_05445.
- H+ + 10-Formyltetrahydrofolate ⇌ H2O + 5-10-Methenyltetrahydrofolate in the cytosol. Methenyltetrahydrofolate Cyclohydrolase (EC 3.5.4.9), encoded by selt:BCS37_09560.
- NADPH + 5-10-Methenyltetrahydrofolate ⇌ NADP + 5-10-Methylenetetrahydrofolate in the cytosol. Methylenetetrahydrofolate Dehydrogenase (Nadp+) (EC 1.5.1.5), encoded by selt:BCS37_09560.
- L-Methionyl-tRNA + 10-Formyltetrahydrofolate ⇌ N-Formylmethionyl-tRNA + H+ + Tetrahydrofolate in the cytosol. 10-Formyltetrahydrofolate:L-methionyl-tRNA N-formyltransferase (EC 2.1.2.9), encoded by eat:EAT1b_2867 or thef:E1B22_08265 or selt:BCS37_04340 or tmr:Tmar_0918.
- ATP + Formate + Tetrahydrofolate ⇌ ADP + Phosphate + 10-Formyltetrahydrofolate in the cytosol. Formate--Tetrahydrofolate Ligase (EC 6.3.4.3), encoded by selt:BCS37_09555.